A KEGG organism pathway
Organism: Pseudomonas kurunegalensis (Prokaryotes > Bacteria > other Gammaproteobacteria > Pseudomonas)
Derived from the reference map by orthology, which does not show that the pathway is active here.

Reactions
  L-Asparagine => L-Aspartate. L-Asparagine + H2O <=> L-Aspartate + Ammonia (R00485, EC 3.5.1.1). Catalysed by L-asparaginase: QQ992_02795, QQ992_21995.
  3-Cyano-L-alanine => gamma-Glutamyl-beta-cyanoalanine. 3-Cyano-L-alanine + L-Glutamate <=> gamma-Glutamyl-beta-cyanoalanine + H2O (R03970, EC 2.3.2.2). Catalysed by gamma-glutamyltranspeptidase / glutathione hydrolase: ggt (QQ992_11570), ggt (QQ992_24065).
  3-Aminopropiononitrile => gamma-Glutamyl-beta-aminopropiononitrile. 3-Aminopropiononitrile + L-Glutamate <=> gamma-Glutamyl-beta-aminopropiononitrile + H2O (R03971, EC 2.3.2.2). Catalysed by gamma-glutamyltranspeptidase / glutathione hydrolase: ggt.
  Dhurrin => (S)-4-Hydroxymandelonitrile. Dhurrin + H2O <=> (S)-4-Hydroxymandelonitrile + beta-D-Glucose (R10035, EC 3.2.1.21). Catalysed by beta-glucosidase: bglX (QQ992_22810).
  Glycine <=> L-Serine. 5,10-Methylenetetrahydrofolate + Glycine + H2O <=> Tetrahydrofolate + L-Serine (R00945, EC 2.1.2.1). Catalysed by glycine hydroxymethyltransferase: QQ992_01580, glyA (QQ992_03700).
  Prunasin => Mandelonitrile. Prunasin + H2O <=> Mandelonitrile + D-Glucose (R02558, EC 3.2.1.21). Catalysed by beta-glucosidase: bglX.
  Amygdalin => Prunasin. Prunasin + D-Glucose <=> Amygdalin + H2O (R02985, EC 3.2.1.21). Catalysed by beta-glucosidase: bglX.
  Lotaustralin => (2R)-2-Hydroxy-2-methylbutanenitrile. Lotaustralin + H2O <=> (2R)-2-Hydroxy-2-methylbutanenitrile + beta-D-Glucose (R10039, EC 3.2.1.21). Catalysed by beta-glucosidase: bglX.
  Linamarin => Acetone cyanohydrin. Linamarin + H2O <=> Acetone cyanohydrin + beta-D-Glucose (R10040, EC 3.2.1.21). Catalysed by beta-glucosidase: bglX.

The pathway described above: Cyanoamino acid metabolism - Pseudomonas kurunegalensis
KEGG pathway pkk00460
Class: Metabolism > Metabolism of other amino acids
